Riboflavin biosynthesis in Meyerozyma guilliermondii ATCC 6260

Class: Cofactor biosynthesis. Proteins placed by automatic annotation (unreviewed entries).

Sub-pathway: 2-hydroxy-3-oxobutyl phosphate from D-ribulose 5-phosphate
Step 1 of 1: 3,4-dihydroxy-2-butanone-4-phosphate synthase (EC 4.1.99.12). Genes: PGUG_02742 (A5DHJ1)
  D-ribulose 5-phosphate = (2S)-2-hydroxy-3-oxobutyl phosphate + formate + H(+) [RHEA:18457]
